Galactose metabolism - Acetomicrobium mobile
KEGG pathway amo00052
Organism: Acetomicrobium mobile (Prokaryotes > Bacteria > Synergistota > Acetomicrobium)
Projected from a reference pathway through KEGG orthologs, so not all of it need apply to this organism.
Class: Metabolism > Carbohydrate metabolism

Reactions:
* UDP-alpha-D-galactose <=> UDP-glucose. UDP-glucose <=> UDP-alpha-D-galactose (R00291, EC 5.1.3.2). Catalysed by UDP-glucose 4-epimerase: Anamo_1700.
* D-Tagatose 6-phosphate <=> D-Tagatose 1,6-bisphosphate. D-Tagatose 6-phosphate + ATP <=> D-Tagatose 1,6-bisphosphate + ADP (R03236, EC 2.7.1.11). Catalysed by 6-phosphofructokinase 1: Anamo_0574; ATP-dependent phosphofructokinase / diphosphate-dependent phosphofructokinase: Anamo_1252.
* D-Tagatose 6-phosphate <=> D-Tagatose 1,6-bisphosphate. CTP + D-Tagatose 6-phosphate <=> CDP + D-Tagatose 1,6-bisphosphate (R03237, EC 2.7.1.11). Catalysed by 6-phosphofructokinase 1: Anamo_0574.
* D-Tagatose 6-phosphate <=> D-Tagatose 1,6-bisphosphate. UTP + D-Tagatose 6-phosphate <=> UDP + D-Tagatose 1,6-bisphosphate (R03238, EC 2.7.1.11). Catalysed by 6-phosphofructokinase 1: Anamo_0574.
* D-Tagatose 6-phosphate <=> D-Tagatose 1,6-bisphosphate. ITP + D-Tagatose 6-phosphate <=> IDP + D-Tagatose 1,6-bisphosphate (R03239, EC 2.7.1.11). Catalysed by 6-phosphofructokinase 1: Anamo_0574.
* alpha-D-Glucose <=> alpha-D-Glucose 6-phosphate. ATP + alpha-D-Glucose <=> ADP + alpha-D-Glucose 6-phosphate (R01786, EC 2.7.1.2). Catalysed by glucokinase: Anamo_0236.
* D-Glucose 1-phosphate <=> UDP-glucose. UTP + D-Glucose 1-phosphate <=> Diphosphate + UDP-glucose (R00289, EC 2.7.7.9). Catalysed by UTP--glucose-1-phosphate uridylyltransferase: Anamo_0670.
